EMBL GEMs Domibacillus tundrae PAMC 80007: Amino Acid Metabolism
Organism: Domibacillus tundrae PAMC 80007
3 reactions and 3 genes.
The model file names no subsystems; reactions are grouped by the subsystem or pathway that their identifiers have in BiGG, VMH, KEGG or MetaCyc, so a group may be only a fragment of its pathway.

1. L-alanine dehydrogenase (ALAD_L), EC 1.4.1.1
   L-Alanine + H2O + NAD+ -> H+ + NADH + Ammonium + Pyruvate  (cytosol)
   Genes: WP_046180720.1

2. Pyridoxal-5-phosphate synthase (PLPS)
   Glyceraldehyde 3-phosphate + L-Glutamine + Alpha-D-Ribose 5-phosphate -> L-Glutamate + H+ + 3 H2O + Phosphate + Pyridoxal 5'-phosphate  (cytosol)

3. Ornithine transacetylase (ORNTAC), EC 2.3.1.35
   N2-Acetyl-L-ornithine + L-Glutamate <-> N-Acetyl-L-glutamate + Ornithine  (cytosol)
   Genes: WP_046178128.1 or WP_046179372.1

Genes: WP_046180720.1, WP_046178128.1, WP_046179372.1